Fructose and mannose metabolism - Rickettsia slovaca D-CWPP
KEGG pathway rsw00051
Organism: Rickettsia slovaca D-CWPP (Prokaryotes > Bacteria > Alphaproteobacteria > Rickettsia)
The steps and any description are KEGG's general ones. This genome's genes are matched to them by orthology.
Class: Metabolism > Carbohydrate metabolism

GDP-Man biosynthesis, Man => GDP-Man (module M01015, partly present)
(1) D-Mannose => D-Mannose 6-phosphate. Reaction R01326. No gene is listed for this step.
(2) D-Mannose 6-phosphate <=> D-Mannose 1-phosphate (R01818, EC 5.4.2.8). Catalysed by phosphomannomutase: MC3_03700.
(3) D-Mannose 1-phosphate => GDP-mannose. GTP + D-Mannose 1-phosphate <=> Diphosphate + GDP-mannose (R00885, EC 2.7.7.13). Catalysed by mannose-1-phosphate guanylyltransferase: MC3_05820.

Further reactions
* D-Allose 6-phosphate <=> D-Allulose 6-phosphate (R09030, EC 5.3.1.6). Catalysed by ribose 5-phosphate isomerase B: MC3_02305.
